Organism: Stratiformator vulcanicus. Proteins placed by automatic annotation (unreviewed entries).

Sub-pathway: ADP-L-glycero-beta-D-manno-heptose from D-glycero-beta-D-manno-heptose 7-phosphate
Step 1 of 4: D-glycero-beta-D-manno-heptose-7-phosphate kinase (EC 2.7.1.167); D-glycero-beta-D-manno-heptose 1-phosphate adenylyltransferase (EC 2.7.7.70). Genes: hldE (Pan189_05210, A0A517QWW9)
  D-glycero-beta-D-manno-heptose 7-phosphate + ATP = D-glycero-beta-D-manno-heptose 1,7-bisphosphate + ADP + H(+) [RHEA:27473]
  D-glycero-beta-D-manno-heptose 1-phosphate + ATP + H(+) = ADP-D-glycero-beta-D-manno-heptose + diphosphate [RHEA:27465]

Pathway: ADP-L-glycero-beta-D-manno-heptose biosynthesis (nucleotide-sugar biosynthesis) in Stratiformator vulcanicus.
